Biosynthesis of various antibiotics - Minicystis rosea
KEGG pathway mrm00998
Organism: Minicystis rosea (Prokaryotes > Bacteria > Myxococcota > Minicystis)
Derived from the reference map by orthology, which does not show that the pathway is active here.
Class: Metabolism > Biosynthesis of other secondary metabolites

## Reactions
  Anthraniloyl-CoA => 2-Methylquinolin-4-ol. Anthraniloyl-CoA + 2 Malonyl-CoA <=> 2-Methylquinolin-4-ol + 3 CO2 + 3 CoA (R12049, EC 2.3.1.-). Catalysed by acyl carrier protein: A7982_04887, A7982_09831, A7982_10332, A7982_06800, A7982_02949, A7982_03831, A7982_09214, A7982_07528, A7982_00781.
  Phosphoenolpyruvate <=> 3-Phosphonopyruvate (R00661, EC 5.4.2.9). Catalysed by phosphoenolpyruvate phosphomutase: A7982_08317.
